Guanine degradation in Phocoena sinus

Class: Purine metabolism. Proteins placed by automatic annotation (unreviewed entries).

Sub-pathway: xanthine from guanine
Step 1 of 1: guanine deaminase (EC 3.5.4.3). Genes: GDA (A0A8C9ECX5)
  guanine + H2O + H(+) = xanthine + NH4(+) [RHEA:14665]
